A KEGG organism pathway
Organism: Antrostomus carolinensis (chuck-will's-widow) (Eukaryotes > Animals > Birds > other Neoaves)
Projected from a reference pathway through KEGG orthologs, so not all of it need apply to this organism.
Only part of this genome's gene assignments is listed here.

Interactions and regulation (reference wiring, genes placed by orthology):
  3',5'-Cyclic AMP activates RAPGEF2 and 104525348 [PKA].
  RAPGEF2 activates RRAS2 group (RRAS2, MRAS, 104523735 [KRAS], 104531552 [NRAS]).
  RRAS2 group activates BRAF and RAF1.
  RRAS2 group is linked to MAP3K1 (relation type not given).
  RAF1 phosphorylates 104522175 [MAP2K1] and MAP2K2.
  MAP2K2 phosphorylates MAPK1.
  MAPK1 binds LAMTOR3.
  MAPK1 phosphorylates 104529948 [MAPT], STMN1, 104523616 [PLA2G4]/104523617 [PLA2G4], 104525493 [MKNK], RPS6KA3 group (RPS6KA3, RPS6KA1, 104518671 [RPS6KA], 104525663 [RPS6KA]) and ELK4.
  LAMTOR3 binds 104522175 [MAP2K1] and MAP2K2.
  104522175 [MAP2K1] phosphorylates MAPK1.
  RPS6KA3 group phosphorylates ATF4.
  104525493 [MKNK] phosphorylates ATF4.
  BRAF phosphorylates 104522175 [MAP2K1] and MAP2K2.
  MAP3K1 phosphorylates IKBKB, 104522175 [MAP2K1] and MAP2K2.
  IKBKB acts indirectly on NFKB1.
  104525348 [PKA] phosphorylates RAP1B/104527015 [RAP1A].
  RAP1B/104527015 [RAP1A] activates BRAF.
  Diacylglycerol activates 104530578 [PRKCA]/104526692 [PRKCB] and 104525348 [PKA].
  104530578 [PRKCA]/104526692 [PRKCB] phosphorylates RRAS2 group and RAF1.
  CACNA1D group (CACNA1D, CACNA1G, CACNA1I, CACNA2D1, CACNB2, CACNG1, CACNG3, CACNG4, CACNG5, 104520524 [CACNA1S], 104530837 [CACNG2]) is linked to RASGRF2 and RASGRP1/RASGRP3 via Calcium cation.
  RASGRP1/RASGRP3 activates RRAS2 group.
  RASGRF2 activates RRAS2 group.
  EGF group (EGF, TGFA, EREG, AREG, FGF1, FGF2, FGF6, FGF9, FGF19, FGF23, NGF, BDNF, NTF3, INS, IGF1, PDGFA, PDGFB, PDGFC, CSF1, KITLG, VEGFA, PGF, VEGFD, VEGFC, HGF, ANGPT2, GDNF, 104525633 [FGF], 104518112 [ANGPT1], 104519823 [NRTN], 104523097 [ARTN]) activates EGFR group (EGFR, FGFR2, FGFR3, NGFR, INSR, IGF1R, PDGFRA, PDGFRB, CSF1R, FLT3, FLT4, MET, TEK, RET, 104531946 [FGFR4], 104526116 [KDR]).
  GNA12/114818879 [GNG12] activates RASA2.
  RASA2 inhibits RRAS2 group.
  SOS2 binds GRB2.
  SOS2 activates RRAS2 group.
  GRB2 binds EGFR group.
  NF1 inhibits RRAS2 group.
  RASA1 inhibits RRAS2 group.
  PTPRR/PTPN5/DUSP3 inhibits MAPK1 by dephosphorylation.
  DUSP4 group (DUSP4, DUSP16, DUSP5, DUSP6, 104530417 [DUSP1], 104519755 [DUSP2S], 104523954 [DUSP10]) inhibits MAPK1 by dephosphorylation.
  HSPA8 inhibits MAPK9/MAPK8/104530925 [JNK].
  MAPK9/MAPK8/104530925 [JNK] binds MAPK8IP3 and CRK/CRKL.
  MAPK9/MAPK8/104530925 [JNK] phosphorylates JUN.
  MAPK9/MAPK8/104530925 [JNK] inhibits NFATC3 by phosphorylation.
  MAPK8IP3 binds MAP3K1.
  PPP3CA group (PPP3CA, PPP3CB, PPP3R1, 104532428 [PPP3C]) dephosphorylates NFATC3.
  SRF binds ELK4.
  CDC42 group (CDC42, RAC2, 104523859 [RAC1], 104519921 [RAC3]) activates MAP3K1 and 104526863 [PAK2].
  104526863 [PAK2] phosphorylates MAP3K2/MAP3K3/104518697 [MAP3K3].
  MAP4K4/104526421 [MAP4K4] phosphorylates MAP3K1.
  MAP4K3 phosphorylates MAP3K1.
  MAP3K8 phosphorylates MAP3K14, IKBKB, 104522175 [MAP2K1] and MAP2K2.
  MAP3K14 acts indirectly on NFKB1.
  MAP3K14 phosphorylates IKBKB.
  PPM1A inhibits MAP2K3 and 104532186 [MAP2K6] by dephosphorylation.
  104532186 [MAP2K6] phosphorylates 104519375 [P38] group (104519375 [P38], 104520595 [P38], 104523137 [P38], 104528537 [P38]).
  104519375 [P38] group phosphorylates ATF2, ELK4, MEF2C, MAPKAPK5, 104530635 [MAPKAPK2]/104532792 [MAPKAPK3] and RPS6KA5.
  RPS6KA5 phosphorylates ATF4.
  104530635 [MAPKAPK2]/104532792 [MAPKAPK3] phosphorylates ATF4.
  MAP2K3 phosphorylates 104519375 [P38] group.
  104533011 [MAPK8IP1] binds MAPK9/MAPK8/104530925 [JNK].
  DUSP16 group (DUSP4, DUSP16, DUSP5, 104519755 [DUSP2S], 104523954 [DUSP10]) inhibits MAPK9/MAPK8/104530925 [JNK] and 104519375 [P38] group by dephosphorylation.
  MECOM inhibits MAPK9/MAPK8/104530925 [JNK].
  104523566 [IL1B] activates IL1RAP/104520472 [IL1R1].
  IL1RAP/104520472 [IL1R1] activates MYD88.
  MYD88 activates IRAK4.
  IRAK4 indirectly activates TRAF6.
  TRAF6 binds TAB1.
  FASLG activates 104524628 [TNFRSF6].
  TGFB2/TGFB3 activates TGFBR2/TGFBR1/104529630 [TGFBR2].
  104524683 [TNFRSF1A] is linked to TRADD (relation type not given).
  TRADD activates TRAF2.
  TRADD indirectly activates CASP3.
  CASP3 activates STK4, 104526863 [PAK2] and MAP3K1.
  TRAF2 activates MAP3K1 and TAB1.
  104526551 [MAP3K6] phosphorylates MAP2K3 and 104532186 [MAP2K6].
  PTPRR/PTPN5/DUSP3 inhibits MAPK9/MAPK8/104530925 [JNK] and 104519375 [P38] group by dephosphorylation.
  GADD45G activates MAP3K4.
  MAP3K4 activates MAP2K3 and 104532186 [MAP2K6] by phosphorylation.
  TAB2 binds TRAF6.
  TAOK3/TAOK1 activates MAP2K3 and 104532186 [MAP2K6] by phosphorylation.
  MAP2K5 phosphorylates MAPK7.
  MAPK7 phosphorylates 104529362 [NR4A1].

Genes:
  CASP3 (104529212): caspase 3 [K02187; EC 3.4.22.56]
  NFKB1 (104524289): nuclear factor NF-kappa-B p105 subunit [K02580]
  NGF (104532447): nerve growth factor, beta [K02582]
  NGFR (104523343): tumor necrosis factor receptor superfamily member 16 [K02583]
  104530578: protein kinase C alpha type [K02677; EC 2.7.11.13]
  SOS2 (104524552): son of sevenless homolog 2 [K03099]
  104524683: tumor necrosis factor receptor superfamily member 1A [K03158]
  TRADD (104532756): tumor necrosis factor receptor type 1-associated DEATH domain protein [K03171]
  TRAF2 (104525088): TNF receptor-associated factor 2 [K03173; EC 2.3.2.27]
  TRAF6 (104523193): TNF receptor-associated factor 6 [K03175; EC 2.3.2.27]
  HSPA8 (104518597): heat shock cognate 71 kDa protein isoform X1 [K03283]
  104525348: cAMP-dependent protein kinase catalytic subunit beta isoform X1 [K04345; EC 2.7.11.11]
  GNA12 (104531429): LOW QUALITY PROTEIN: guanine nucleotide-binding protein subunit alpha-12 [K04346]
  114818879: guanine nucleotide-binding protein G(I)/G(S)/G(O) subunit gamma-12-like [K04347]
  PPP3CA (104520832): serine/threonine-protein phosphatase 2B catalytic subunit alpha isoform [K04348; EC 3.1.3.16]
  104532428: serine/threonine-protein phosphatase 2B catalytic subunit gamma isoform [K04348; EC 3.1.3.16]
  PPP3CB (104532933): serine/threonine-protein phosphatase 2B catalytic subunit beta isoform isoform X3 [K04348; EC 3.1.3.16]
  RASGRP1 (104526628): RAS guanyl-releasing protein 1 [K04350]
  RASA1 (104518607): Ras GTPase-activating protein 1 [K04352]
  104527015: ras-related protein Rap-1A [K04353]
  BDNF (104524723): brain-derived neurotrophic factor [K04355]
  NTF3 (104525324): neurotrophin 3 [K04356]
  EGF (104532081): pro-epidermal growth factor [K04357]
  FGF6 (104520789): fibroblast growth factor 6 [K04358]
  FGF9 (104522320): fibroblast growth factor 9 [K04358]
  104525633: fibroblast growth factor 16 [K04358]
  PDGFA (104521094): platelet-derived growth factor subunit A [K04359]
  EGFR (104524553): epidermal growth factor receptor isoform X1 [K04361; EC 2.7.10.1]
  PDGFRA (104526681): platelet-derived growth factor receptor alpha [K04363; EC 2.7.10.1]
  GRB2 (104519946): growth factor receptor-bound protein 2 [K04364]
  BRAF (104529892): serine/threonine-protein kinase B-raf [K04365; EC 2.7.11.1]
  RAF1 (104527077): RAF proto-oncogene serine/threonine-protein kinase isoform X1 [K04366; EC 2.7.11.1]
  104522175: dual specificity mitogen-activated protein kinase kinase 1 [K04368; EC 2.7.12.2]
  MAP2K2 (104518296): mitogen-activated protein kinase kinase 2 [K04369; EC 2.7.12.2]
  LAMTOR3 (104531932): ragulator complex protein LAMTOR3 [K04370]
  MAPK1 (104519041): mitogen-activated protein kinase 1 [K04371; EC 2.7.11.24]
  104525493: MAP kinase interacting serine/threonine kinase [K04372; EC 2.7.11.1]
  104518671: ribosomal protein S6 kinase alpha-1/2/3/6 [K04373; EC 2.7.11.1]
  RPS6KA3 (104524613): ribosomal protein S6 kinase alpha-1/2/3/6 [K04373; EC 2.7.11.1]
  104525663: ribosomal protein S6 kinase alpha-1/2/3/6 [K04373; EC 2.7.11.1]
  RPS6KA1 (104527029): ribosomal protein S6 kinase alpha-1/2/3/6 [K04373; EC 2.7.11.1]
  ATF4 (104527699): cyclic AMP-dependent transcription factor ATF-4 [K04374]
  ELK4 (104524057): ETS domain-containing protein Elk-4 [K04376]
  SRF (104522783): serum response factor [K04378]
  104529948: microtubule-associated protein tau [K04380]
  STMN1 (104527150): stathmin 1 [K04381]
  104520472: interleukin 1 receptor type I [K04386]
  TGFBR2 (104524541): TGF-beta receptor type-2 [K04388; EC 2.7.11.30]
  104529630: TGF-beta receptor type-2 [K04388; EC 2.7.11.30]
  FASLG (104527774): tumor necrosis factor ligand superfamily member 6 [K04389]
  104524628: tumor necrosis factor receptor superfamily member 6 [K04390]
  104523859: ras-related C3 botulinum toxin substrate 1 [K04392]
  CDC42 (104522961): cell division control protein 42 homolog [K04393]
  GADD45G (104520825): growth arrest and DNA damage-inducible protein GADD45 gamma [K04402]
  TAB1 (104518470): TAK1-binding protein 1 [K04403]
  TAB2 (104530967): TAK1-binding protein 2 [K04404]
  MAP4K3 (104527932): mitogen-activated protein kinase kinase kinase kinase 3 [K04406; EC 2.7.11.1]
  MAP4K4 (104518680): mitogen-activated protein kinase kinase kinase kinase 4 [K04407; EC 2.7.11.1]
  104526421: mitogen-activated protein kinase kinase kinase kinase 4 [K04407; EC 2.7.11.1]
  104526863: serine/threonine-protein kinase PAK 2 [K04410; EC 2.7.11.1]
  STK4 (104518649): serine/threonine kinase 4 [K04411]
  MAP3K8 (104525613): mitogen-activated protein kinase kinase kinase 8 [K04415; EC 2.7.11.25]
  MAP3K1 (104526017): mitogen-activated protein kinase kinase kinase 1 [K04416; EC 2.7.11.25]
  MAP3K9 (104528174): mitogen-activated protein kinase kinase kinase 9 [K04417; EC 2.7.11.25]
  MAP3K2 (104519825): mitogen-activated protein kinase kinase kinase 2 [K04420; EC 2.7.11.25]
  104518697: mitogen-activated protein kinase kinase kinase 3 [K04421; EC 2.7.11.25]
  MAP3K3 (104525494): mitogen-activated protein kinase kinase kinase 3 [K04421; EC 2.7.11.25]
  MAP3K13 (104530731): mitogen-activated protein kinase kinase kinase 13 [K04422; EC 2.7.11.25]
  104518472: sterile alpha motif and leucine zipper containing kinase AZK [K04424; EC 2.7.11.25]
  104526551: mitogen-activated protein kinase kinase kinase 6 [K04425; EC 2.7.11.25]
  MAP3K4 (104525390): mitogen-activated protein kinase kinase kinase 4 [K04428; EC 2.7.11.25]
  TAOK3 (104521572): thousand and one amino acid protein kinase [K04429; EC 2.7.11.1]
  TAOK1 (104526298): thousand and one amino acid protein kinase [K04429; EC 2.7.11.1]
  MAP2K3 (104522657): mitogen-activated protein kinase kinase 3 [K04432; EC 2.7.12.2]
  104532186: mitogen-activated protein kinase kinase 6 [K04433; EC 2.7.12.2]
  104533011: mitogen-activated protein kinase 8 interacting protein 1 [K04434]
  MAPK8IP3 (104522978): mitogen-activated protein kinase 8 interacting protein 3 [K04436]
  CRK (104521724): adapter molecule crk [K04438]
  CRKL (104526875): crk-like protein [K04438]
  104528964: beta-arrestin [K04439]
  MAPK9 (104520979): mitogen-activated protein kinase 9 isoform X2 [K04440; EC 2.7.11.24]
  MAPK8 (104527571): mitogen-activated protein kinase 8 isoform X1 [K04440; EC 2.7.11.24]
  104530925: mitogen-activated protein kinase 10 [K04440; EC 2.7.11.24]
  104519375: mitogen-activated protein kinase 11 [K04441; EC 2.7.11.24]
  104520595: mitogen-activated protein kinase 12 [K04441; EC 2.7.11.24]
  104523137: mitogen-activated protein kinase 13 [K04441; EC 2.7.11.24]
  104528537: mitogen-activated protein kinase 14 [K04441; EC 2.7.11.24]
  MAPKAPK5 (104528288): mitogen-activated protein kinase-activated protein kinase 5 [K04442; EC 2.7.11.1]
  104530635: MAP kinase-activated protein kinase 2 [K04443; EC 2.7.11.1]
  104532792: mitogen-activated protein kinase-activated protein kinase 3 [K04444; EC 2.7.11.1]
  RPS6KA5 (104530713): ribosomal protein S6 kinase alpha-5 [K04445; EC 2.7.11.1]
  JUN (104520248): transcription factor AP-1 [K04448]
  ATF2 (104521482): cyclic AMP-dependent transcription factor ATF-2 [K04450]
  MEF2C (104519689): MADS-box transcription enhancer factor 2C [K04454]
  104519416: RAC-beta serine/threonine-protein kinase [K04456; EC 2.7.11.1]
  AKT1 (104527791): RAC-alpha serine/threonine-protein kinase [K04456; EC 2.7.11.1]
  104531302: RAC-gamma serine/threonine-protein kinase [K04456; EC 2.7.11.1]
  PPM1A (104525598): protein phosphatase 1A [K04457; EC 3.1.3.16]
  PTPRR (104530378): receptor-type tyrosine-protein phosphatase R [K04458; EC 3.1.3.48]
  104519755: dual specificity protein phosphatase [K04459; EC 3.1.3.16, 3.1.3.48]
  DUSP4 (104523692): dual specificity protein phosphatase [K04459; EC 3.1.3.16, 3.1.3.48]
  DUSP16 (104524039): dual specificity protein phosphatase [K04459; EC 3.1.3.16, 3.1.3.48]
  DUSP5 (104526843): dual specificity protein phosphatase [K04459; EC 3.1.3.16, 3.1.3.48]
  PPM1B (104530590): protein phosphatase 1B [K04461; EC 3.1.3.16]
  MECOM (104520704): histone-lysine N-methyltransferase MECOM isoform X1 [K04462; EC 2.1.1.367]
  MAP2K5 (104522545): mitogen-activated protein kinase kinase 5 [K04463; EC 2.7.12.2]
  MAPK7 (104529765): mitogen-activated protein kinase 7 [K04464; EC 2.7.11.24]
  104529362: nuclear receptor subfamily 4 group A member 1 [K04465]
  MAP3K14 (104532303): mitogen-activated protein kinase kinase kinase 14 [K04466; EC 2.7.11.25]
  NLK (104520900): nemo like kinase [K04468; EC 2.7.11.24]
  104523566: interleukin-1 receptor antagonist protein-like isoform X2 [K04519]
  INS (104520874): insulin [K04526]
  INSR (104523070): insulin receptor [K04527; EC 2.7.10.1]
  TGFBR1 (104532631): TGF-beta receptor type-1 [K04674; EC 2.7.11.30]
  IL1RAP (104532213): interleukin 1 receptor accessory protein [K04723]
  MYD88 (104528123): myeloid differentiation primary response protein MyD88 [K04729]
  IRAK4 (104530907): interleukin-1 receptor-associated kinase 4 [K04733; EC 2.7.11.1]
  CACNA1D (104521460): voltage-dependent calcium channel L type alpha-1D [K04851]
  CACNA1G (104523744): voltage-dependent calcium channel T type alpha-1G [K04854]
  CACNA1I (104531876): voltage-dependent calcium channel T type alpha-1I [K04856]
  104520524: voltage-dependent calcium channel L type alpha-1S [K04857]
  CACNA2D1 (104520442): voltage-dependent calcium channel alpha-2/delta-1 [K04858]
  CACNB2 (104530869): voltage-dependent calcium channel beta-2 [K04863]
  CACNG1 (104527456): voltage-dependent calcium channel gamma-1 [K04866]
  104530837: voltage-dependent calcium channel gamma-2 [K04867]
  CACNG3 (104531468): voltage-dependent calcium channel gamma-3 [K04868]
  CACNG4 (104527458): voltage-dependent calcium channel gamma-4 [K04869]
  CACNG5 (104524588): voltage-dependent calcium channel gamma-5 [K04870]
  IGF1R (104528088): insulin-like growth factor 1 receptor [K05087; EC 2.7.10.1]
  PDGFRB (104523710): platelet-derived growth factor receptor beta [K05089; EC 2.7.10.1]
  CSF1R (104523709): macrophage colony-stimulating factor 1 receptor [K05090; EC 2.7.10.1]
  FLT3 (104517950): fms-related tyrosine kinase 3 [K05092; EC 2.7.10.1]
  FGFR2 (104526666): fibroblast growth factor receptor 2 [K05093; EC 2.7.10.1]
  FGFR3 (104528429): fibroblast growth factor receptor 3 [K05094; EC 2.7.10.1]
  104531946: fibroblast growth factor receptor 4 [K05095; EC 2.7.10.1]
  FLT4 (104524475): vascular endothelial growth factor receptor 3 isoform X1 [K05097; EC 2.7.10.1]
  104526116: LOW QUALITY PROTEIN: vascular endothelial growth factor receptor 2 [K05098; EC 2.7.10.1]
  MET (104528108): hepatocyte growth factor receptor [K05099; EC 2.7.10.1]
  TEK (104518098): endothelial-specific receptor tyrosine kinase [K05121; EC 2.7.10.1]
  RET (104530380): proto-oncogene tyrosine-protein kinase Ret [K05126; EC 2.7.10.1]
  VEGFA (104523040): vascular endothelial growth factor A [K05448]
  VEGFD (104524868): vascular endothelial growth factor D [K05449]
  VEGFC (104528663): vascular endothelial growth factor C [K05449]
  PDGFC (104519714): platelet-derived growth factor C [K05450]
  GDNF (104521625): glial cell derived neurotrophic factor [K05452]
  CSF1 (104523441): macrophage colony-stimulating factor 1 [K05453]
  IGF1 (104527736): insulin-like growth factor I [K05459]
  HGF (104520451): hepatocyte growth factor [K05460]
  KITLG (104523903): KIT ligand [K05461]
  104518112: angiopoietin 1 [K05465]
  ANGPT2 (104531377): angiopoietin 2 [K05466]
  PPP3R1 (104519561): calcineurin subunit B type 1 [K06268]
  IKBKB (104518147): inhibitor of nuclear factor kappa-B kinase subunit beta [K07209; EC 2.7.11.10]
  104523735: GTPase KRas [K07827]
  104531552: GTPase NRas [K07828]
  RRAS2 (104532212): ras-related protein R-Ras2 [K07830]
  MRAS (104527717): ras-related protein M-Ras [K07831]
  RAP1B (104527054): ras-related protein Rap-1b [K07836]
  RAC2 (104530956): ras-related C3 botulinum toxin substrate 2 [K07860]
  104519921: ras-related C3 botulinum toxin substrate 3 isoform X1 [K07861]
  RAPGEF2 (104525297): Rap guanine nucleotide exchange factor 2 [K08018]
  NF1 (104526021): neurofibromin 1 [K08052]
  RASA2 (104523762): Ras GTPase-activating protein 2 [K08053]
  TGFA (104520107): transforming growth factor, alpha [K08774]
  AREG (104521468): amphiregulin [K09782]
  EREG (104530508): epiregulin [K09784]
  RASGRF2 (104526637): Ras-specific guanine nucleotide-releasing factor 2 [K12326]
  RASGRP3 (104527903): RAS guanyl-releasing protein 3 [K12362]
  TGFB2 (104529703): transforming growth factor beta-2 [K13376]
  TGFB3 (104523981): transforming growth factor beta-3 [K13377]
  104523616: cytosolic phospholipase A2 epsilon [K16342; EC 3.1.1.4]
  104523617: cytosolic phospholipase A2 epsilon-like [K16342; EC 3.1.1.4]
  PGF (104529283): placenta growth factor [K16859]
  NFATC3 (104530997): nuclear factor of activated T-cells, cytoplasmic 3 [K17333]
  PDGFB (104521624): platelet-derived growth factor subunit B [K17386]
  MAP3K21 (104520547): mitogen-activated protein kinase kinase kinase MLK4 [K17534; EC 2.7.11.25]
  DUSP3 (104529616): dual specificity protein phosphatase 3 [K17614; EC 3.1.3.16, 3.1.3.48]
  PTPN5 (104521054): tyrosine-protein phosphatase non-receptor type 5 [K18018; EC 3.1.3.48]
  FGF1 (104523120): fibroblast growth factor 1 [K18496]
  FGF2 (114819061): fibroblast growth factor 2 [K18497]
  104526692: LOW QUALITY PROTEIN: protein kinase C beta type [K19662; EC 2.7.11.13]
  104523954: dual specificity protein phosphatase 10 [K20216; EC 3.1.3.16, 3.1.3.48]
  104530417: dual specificity protein phosphatase 1 [K21278; EC 3.1.3.16, 3.1.3.48]
  DUSP6 (104523385): dual specificity protein phosphatase 6 [K21946; EC 3.1.3.16, 3.1.3.48]
  FGF23 (104520788): fibroblast growth factor 23 [K22428]
  FGF19 (104528082): fibroblast growth factor 19 [K22603]
  104519823: neurturin [K25414]
  104523097: artemin [K25415]

This pathway is MAPK signaling pathway - Antrostomus carolinensis (chuck-will's-widow).
KEGG pathway acar04010
Class: Environmental Information Processing > Signal transduction
